Pathway: Fructose and mannose metabolism - Streptantibioticus cattleyicolor NRRL 8057 = DSM 46488
KEGG pathway sct00051
Organism: Streptantibioticus cattleyicolor NRRL 8057 = DSM 46488 (Prokaryotes > Bacteria > Actinomycetota > Streptantibioticus)
Genes are placed on KEGG's reference pathway by orthology. The organism may not use every step.
Class: Metabolism > Carbohydrate metabolism

## GDP-Man biosynthesis, Fru-6P => GDP-Man (module M01000, complete in this genome)
1. D-Fructose 6-phosphate <=> D-Mannose 6-phosphate. D-Mannose 6-phosphate <=> D-Fructose 6-phosphate (R00772, EC 5.3.1.8). Catalysed by mannose-6-phosphate isomerase: manA (SCAT_2033).
2. D-Mannose 6-phosphate <=> D-Mannose 1-phosphate (R01818, EC 5.4.2.8). Catalysed by phosphomannomutase: manB (SCAT_2036), SCAT_3808; mannose-1-phosphate guanylyltransferase / phosphomannomutase: SCAT_0715, SCAT_5790.
3. D-Mannose 1-phosphate => GDP-mannose. GTP + D-Mannose 1-phosphate <=> Diphosphate + GDP-mannose (R00885, EC 2.7.7.13). Catalysed by mannose-1-phosphate guanylyltransferase: SCAT_4242; mannose-1-phosphate guanylyltransferase / phosphomannomutase: SCAT_0715, SCAT_5790.

## Further reactions
- D-Fructose => D-Fructose 6-phosphate. ATP + D-Fructose <=> ADP + D-Fructose 6-phosphate (R00760, EC 2.7.1.4). Catalysed by fructokinase: SCAT_2582, SCAT_p1190.
- D-Fructose 6-phosphate => D-Fructose 1,6-bisphosphate. ATP + D-Fructose 6-phosphate <=> ADP + D-Fructose 1,6-bisphosphate (R00756, EC 2.7.1.11). Catalysed by ATP-dependent phosphofructokinase / diphosphate-dependent phosphofructokinase: pfkA (SCAT_0328), pfkA (SCAT_1247), pfkA (SCAT_4247).
- D-Fructose 1,6-bisphosphate => D-Fructose 6-phosphate. D-Fructose 1,6-bisphosphate + H2O <=> D-Fructose 6-phosphate + Orthophosphate (R00762, EC 3.1.3.11). Catalysed by fructose-1,6-bisphosphatase II: ywjI (SCAT_3914).
- D-Fructose 6-phosphate <=> D-Fructose 1,6-bisphosphate. Diphosphate + D-Fructose 6-phosphate <=> Orthophosphate + D-Fructose 1,6-bisphosphate (R00764, EC 2.7.1.90). Catalysed by ATP-dependent phosphofructokinase / diphosphate-dependent phosphofructokinase: pfkA.
- D-Fructose 1,6-bisphosphate <=> D-Glyceraldehyde 3-phosphate. D-Fructose 1,6-bisphosphate <=> Glycerone phosphate + D-Glyceraldehyde 3-phosphate (R01068, EC 4.1.2.13). Catalysed by fructose-bisphosphate aldolase, class II: SCAT_2459, fba (SCAT_3323), SCAT_p0450.
- D-Glyceraldehyde 3-phosphate <=> Glycerone phosphate (R01015, EC 5.3.1.1). Catalysed by triosephosphate isomerase (TIM): tpiA (SCAT_1103).
- D-Fructose 1-phosphate <=> Glycerone phosphate + D-Glyceraldehyde (R02568, EC 4.1.2.13). Catalysed by fructose-bisphosphate aldolase, class II: SCAT_2459, fba, SCAT_p0450.
- D-Mannose => D-Mannose 6-phosphate. Protein N(pi)-phospho-L-histidine + D-Mannose <=> Protein histidine + D-Mannose 6-phosphate (R02630, EC 2.7.1.191). Catalysed by mannose PTS system EIIBCA component: manP (SCAT_2031).
- alpha-D-Glucose <=> D-Fructose (R00878, EC 5.3.1.5). Catalysed by xylose isomerase: xylA (SCAT_0095).
- D-Sorbitol => alpha-D-Glucose. D-Sorbitol + Oxygen <=> alpha-D-Glucose + Hydrogen peroxide (R11620, EC 1.1.3.41). Catalysed by alditol oxidase: xyoA (SCAT_p1150).
- L-Fuculose 1-phosphate => (S)-Lactaldehyde + Glycerone phosphate. L-Fuculose 1-phosphate <=> Glycerone phosphate + (S)-Lactaldehyde (R02262, EC 4.1.2.17). Catalysed by L-fuculose-phosphate aldolase: SCAT_1042.
- D-Allose 6-phosphate <=> D-Allulose 6-phosphate (R09030, EC 5.3.1.6). Catalysed by ribose 5-phosphate isomerase B: rpiB (SCAT_1749), SCAT_3952.
- D-Mannitol 1-phosphate <=> Mannitol. D-Mannitol 1-phosphate + H2O <=> Mannitol + Orthophosphate (R02167, EC 3.1.3.22). Catalysed by mannitol-1-/sugar-/sorbitol-6-phosphatase: yfbT (SCAT_1450), SCAT_5264.

## Modules complete in this genome
- GDP-Man biosynthesis, Fru-6P => GDP-Man (M01000)
